7-cyano-7-deazaguanine biosynthesis in Arundinibacter roseus

Class: Purine metabolism. Proteins placed by automatic annotation (unreviewed entries).

Member: 6-carboxytetrahydropterin synthase (EC 4.1.2.50). Genes: EZE20_07720 (A0A4R4KGU7), EZE20_06445 (A0A4R4KJR7)
  7,8-dihydroneopterin 3'-triphosphate + H2O = 6-carboxy-5,6,7,8-tetrahydropterin + triphosphate + acetaldehyde + 2 H(+) [RHEA:27966]
Member: 7-carboxy-7-deazaguanine synthase (EC 4.3.99.3). Genes: queE (EZE20_07415, A0A4R4KKB2)
  6-carboxy-5,6,7,8-tetrahydropterin + H(+) = 7-carboxy-7-carbaguanine + NH4(+) [RHEA:27974]
